Cell cycle organisation > mitosis and meiosis > sister chromatid separation
Vaccinium macrocarpon, MapMan bin assignment (PLAZA 5.0)

Identifier: 13.3.4
Parent bin: Cell cycle organisation > mitosis and meiosis
Child terms with annotated genes: Cell cycle organisation > mitosis and meiosis > sister chromatid separation > cohesin regulator complex (6); Cell cycle organisation > mitosis and meiosis > sister chromatid separation > cohesin loading (3); Cell cycle organisation > mitosis and meiosis > sister chromatid separation > cohesin establishment (7); Cell cycle organisation > mitosis and meiosis > sister chromatid separation > cohesin dissociation (9); Cell cycle organisation > mitosis and meiosis > sister chromatid separation > spindle assembly checkpoint machinery (10); Cell cycle organisation > mitosis and meiosis > sister chromatid separation > meiosis II spindle orientation (1)

Cell cycle organisation > mitosis and meiosis > sister chromatid separation > cohesin regulator complex (6):
vmacro02666, vmacro10422, vmacro02515, vmacro10020, vmacro21588, vmacro13640

Cell cycle organisation > mitosis and meiosis > sister chromatid separation > cohesin loading (3):
vmacro14657, vmacro05651, vmacro14128

Cell cycle organisation > mitosis and meiosis > sister chromatid separation > cohesin establishment (7):
- vmacro03607
- vmacro03847
- vmacro05129
- vmacro07475
- vmacro10320
- vmacro11258
- vmacro19048

Cell cycle organisation > mitosis and meiosis > sister chromatid separation > cohesin dissociation (9):
vmacro01779, vmacro18627, vmacro01780, vmacro14395, vmacro01782, vmacro10253, vmacro01784, vmacro01786, vmacro10244

Cell cycle organisation > mitosis and meiosis > sister chromatid separation > spindle assembly checkpoint machinery (10):
vmacro06954 vmacro01968 vmacro01089 vmacro01680 vmacro12538 vmacro17695 vmacro12328 vmacro16357 vmacro12543 vmacro21704

Cell cycle organisation > mitosis and meiosis > sister chromatid separation > meiosis II spindle orientation (1):
vmacro19571
